Thiamine metabolism - Paenibacillus polymyxa CR1
KEGG pathway ppol00730
Organism: Paenibacillus polymyxa CR1 (Prokaryotes > Bacteria > Bacilli > Paenibacillus)
Projected from a reference pathway through KEGG orthologs, so not all of it need apply to this organism.
Class: Metabolism > Metabolism of cofactors and vitamins

[Thiamine salvage pathway, HMP/HET => TMP (module M00899, complete in this genome)]
(1) 5-(2-Hydroxyethyl)-4-methylthiazole => 4-Methyl-5-(2-phosphooxyethyl)thiazole. ATP + 5-(2-Hydroxyethyl)-4-methylthiazole <=> ADP + 4-Methyl-5-(2-phosphooxyethyl)thiazole (R04448, EC 2.7.1.50). Catalysed by hydroxyethylthiazole kinase: X809_35800.
(2) New starting compound: 4-Amino-5-hydroxymethyl-2-methylpyrimidine => 4-Amino-2-methyl-5-(phosphooxymethyl)pyrimidine. ATP + 4-Amino-5-hydroxymethyl-2-methylpyrimidine <=> ADP + 4-Amino-2-methyl-5-(phosphooxymethyl)pyrimidine (R03471, EC 2.7.1.49). Catalysed by hydroxymethylpyrimidine/phosphomethylpyrimidine kinase: X809_35805.
(3) 4-Amino-2-methyl-5-(phosphooxymethyl)pyrimidine => 4-Amino-5-hydroxymethyl-2-methylpyrimidine diphosphate. ATP + 4-Amino-2-methyl-5-(phosphooxymethyl)pyrimidine <=> ADP + 4-Amino-5-hydroxymethyl-2-methylpyrimidine diphosphate (R04509, EC 2.7.4.7). Catalysed by hydroxymethylpyrimidine/phosphomethylpyrimidine kinase: X809_35805.
(4) 4-Amino-5-hydroxymethyl-2-methylpyrimidine diphosphate + 4-Methyl-5-(2-phosphooxyethyl)thiazole => Thiamin monophosphate. 4-Amino-5-hydroxymethyl-2-methylpyrimidine diphosphate + 4-Methyl-5-(2-phosphooxyethyl)thiazole <=> Diphosphate + Thiamin monophosphate (R03223, EC 2.5.1.3). Catalysed by thiamine-phosphate pyrophosphorylase: thiE (X809_35810).

[Thiamine biosynthesis, prokaryotes, AIR (+ DXP/tyrosine) => TMP/TPP (module M00127, partly present)]
(1) Sulfur-carrier protein => Adenylyl-[sulfur-carrier protein]. Sulfur-carrier protein + ATP <=> Adenylyl-[sulfur-carrier protein] + Diphosphate (R07459, EC 2.7.7.73). Catalysed by sulfur carrier protein ThiS adenylyltransferase: X809_33395.
(2) Adenylyl-[sulfur-carrier protein] => Thiocarboxy-[sulfur-carrier protein]. [Enzyme]-S-sulfanylcysteine + Adenylyl-[sulfur-carrier protein] + Reduced acceptor <=> AMP + Thiocarboxy-[sulfur-carrier protein] + [Enzyme]-cysteine + Acceptor (R07461, EC 2.8.1.4). Catalysed by tRNA uracil 4-sulfurtransferase: X809_32795.
(3) New starting compound: L-Tyrosine => Iminoglycine. L-Tyrosine + S-Adenosyl-L-methionine + Reduced acceptor <=> Iminoglycine + 4-Cresol + 5'-Deoxyadenosine + L-Methionine + Acceptor (R10246, EC 4.1.99.19). Catalysed by 2-iminoacetate synthase: X809_30655.
(4) 1-Deoxy-D-xylulose 5-phosphate + Iminoglycine + Thiocarboxy-[sulfur-carrier protein] => 2-[(2R,5Z)-2-Carboxy-4-methylthiazol-5(2H)-ylidene]ethyl phosphate. 1-Deoxy-D-xylulose 5-phosphate + Iminoglycine + Thiocarboxy-[sulfur-carrier protein] <=> 2-[(2R,5Z)-2-Carboxy-4-methylthiazol-5(2H)-ylidene]ethyl phosphate + Sulfur-carrier protein + 2 H2O (R10247, EC 2.8.1.10). Catalysed by thiazole synthase: X809_29985.
(5) 2-[(2R,5Z)-2-Carboxy-4-methylthiazol-5(2H)-ylidene]ethyl phosphate <=> 2-(2-Carboxy-4-methylthiazol-5-yl)ethyl phosphate (R09977, EC 5.3.99.10). Catalysed by thiazole tautomerase (transcriptional regulator TenI): X809_30000.
(6) New starting compound: Aminoimidazole ribotide => 4-Amino-2-methyl-5-(phosphooxymethyl)pyrimidine. Aminoimidazole ribotide + S-Adenosyl-L-methionine <=> 4-Amino-2-methyl-5-(phosphooxymethyl)pyrimidine + 5'-Deoxyadenosine + L-Methionine + Formate + CO (R03472, EC 4.1.99.17). Catalysed by phosphomethylpyrimidine synthase: X809_03520.
(7) 4-Amino-2-methyl-5-(phosphooxymethyl)pyrimidine => 4-Amino-5-hydroxymethyl-2-methylpyrimidine diphosphate. Reaction R04509 (X809_35805), as in step 3 of module M00899.
(8) 4-Amino-5-hydroxymethyl-2-methylpyrimidine diphosphate + 2-(2-Carboxy-4-methylthiazol-5-yl)ethyl phosphate => Thiamin monophosphate. 4-Amino-5-hydroxymethyl-2-methylpyrimidine diphosphate + 2-(2-Carboxy-4-methylthiazol-5-yl)ethyl phosphate <=> Thiamin monophosphate + Diphosphate + CO2 (R10712, EC 2.5.1.3). Catalysed by thiamine-phosphate pyrophosphorylase: thiE.
(9) Thiamin monophosphate => Thiamin diphosphate. Reaction R00617. No gene is listed for this step.

[Further reactions]
Glycine => Iminoglycine. Glycine + Oxygen <=> Iminoglycine + Hydrogen peroxide (R07463, EC 1.4.3.19). Catalysed by glycine oxidase: X809_29995.
Thiamin monophosphate => Thiamine. Thiamin monophosphate + H2O <=> Thiamine + Orthophosphate (R02135, EC 3.1.3.1, 3.1.3.100). Catalysed by alkaline phosphatase: X809_07385, X809_30665; ribosome biogenesis GTPase / thiamine phosphate phosphatase: X809_10710, X809_16620.
Thiamine => Thiamin diphosphate. ATP + Thiamine <=> AMP + Thiamin diphosphate (R00619, EC 2.7.6.2). Catalysed by thiamine pyrophosphokinase: X809_29965.
Thiamin diphosphate => Thiamin monophosphate. Thiamin diphosphate + H2O <=> Thiamin monophosphate + Orthophosphate (R00615, EC 3.6.1.-). Catalysed by ribosome biogenesis GTPase / thiamine phosphate phosphatase: X809_10710, X809_16620.
Thiamin diphosphate => Thiamin triphosphate. Thiamin diphosphate + ADP <=> Thiamin triphosphate + AMP (R11319, EC 2.7.4.3). Catalysed by adenylate kinase: X809_38820.
Thiamine => 4-Amino-5-hydroxymethyl-2-methylpyrimidine + 5-(2-Hydroxyethyl)-4-methylthiazole. Thiamine + H2O <=> 4-Amino-5-hydroxymethyl-2-methylpyrimidine + 5-(2-Hydroxyethyl)-4-methylthiazole + H+ (R02133, EC 3.5.99.2). Catalysed by thiaminase (transcriptional activator TenA): X809_35795.
4-Amino-5-aminomethyl-2-methylpyrimidine => 4-Amino-5-hydroxymethyl-2-methylpyrimidine. 4-Amino-5-aminomethyl-2-methylpyrimidine + H2O <=> 4-Amino-5-hydroxymethyl-2-methylpyrimidine + Ammonia (R09993, EC 3.5.99.2). Catalysed by thiaminase (transcriptional activator TenA): X809_35795.
D-Glyceraldehyde 3-phosphate + Pyruvate => 1-Deoxy-D-xylulose 5-phosphate. Pyruvate + D-Glyceraldehyde 3-phosphate <=> 1-Deoxy-D-xylulose 5-phosphate + CO2 (R05636, EC 2.2.1.7). Catalysed by 1-deoxy-D-xylulose-5-phosphate synthase: X809_31455.
[Enzyme]-cysteine + L-Cysteine => [Enzyme]-S-sulfanylcysteine. [Enzyme]-cysteine + L-Cysteine <=> [Enzyme]-S-sulfanylcysteine + L-Alanine (R07460, EC 2.8.1.7). Catalysed by cysteine desulfurase: X809_11825, X809_32800, X809_35135.

[Modules complete in this genome]
Thiamine salvage pathway, HMP/HET => TMP (M00899)
